Coenzyme metabolism > iron-sulfur cluster assembly machinery > mitochondrial ISC system > assembly phase
Coffea canephora, MapMan bin assignment (PLAZA 5.0)

Identifier: 7.11.2.1
Parent bin: Coenzyme metabolism > iron-sulfur cluster assembly machinery > mitochondrial ISC system
Child terms with annotated genes: Coenzyme metabolism > iron-sulfur cluster assembly machinery > mitochondrial ISC system > assembly phase > cysteine desulfurase (NFS1) (1); Coenzyme metabolism > iron-sulfur cluster assembly machinery > mitochondrial ISC system > assembly phase > scaffold protein (ISU) (1); Coenzyme metabolism > iron-sulfur cluster assembly machinery > mitochondrial ISC system > assembly phase > frataxin (1); Coenzyme metabolism > iron-sulfur cluster assembly machinery > mitochondrial ISC system > assembly phase > assembly factor (ISD11) (1); Coenzyme metabolism > iron-sulfur cluster assembly machinery > mitochondrial ISC system > assembly phase > adrenodoxin (1); Coenzyme metabolism > iron-sulfur cluster assembly machinery > mitochondrial ISC system > assembly phase > adrenodoxin oxidoreductase (1)

Coenzyme metabolism > iron-sulfur cluster assembly machinery > mitochondrial ISC system > assembly phase > cysteine desulfurase (NFS1) (1):
Cc07_g07590

Coenzyme metabolism > iron-sulfur cluster assembly machinery > mitochondrial ISC system > assembly phase > scaffold protein (ISU) (1):
Cc00_g18960

Coenzyme metabolism > iron-sulfur cluster assembly machinery > mitochondrial ISC system > assembly phase > frataxin (1):
Cc05_g05680

Coenzyme metabolism > iron-sulfur cluster assembly machinery > mitochondrial ISC system > assembly phase > assembly factor (ISD11) (1):
- Cc00_g02290

Coenzyme metabolism > iron-sulfur cluster assembly machinery > mitochondrial ISC system > assembly phase > adrenodoxin (1):
Cc02_g16070

Coenzyme metabolism > iron-sulfur cluster assembly machinery > mitochondrial ISC system > assembly phase > adrenodoxin oxidoreductase (1):
Cc01_g04910
